Succinyl-CoA degradation in Panthera leo

Class: Ketone metabolism. Proteins placed by automatic annotation (unreviewed entries).

Sub-pathway: acetoacetyl-CoA from succinyl-CoA
Step 1 of 1: 3-oxoacid CoA-transferase (EC 2.8.3.5). Genes: ENSPLOG00000019921.1 (A0A8C8Y1X4), OXCT1 (A0A8C9CVG6)
  a 3-oxo acid + succinyl-CoA = a 3-oxoacyl-CoA + succinate [RHEA:24564]
  acetoacetate + succinyl-CoA = acetoacetyl-CoA + succinate [RHEA:25480]
